Protoporphyrin-IX biosynthesis in Culex quinquefasciatus

Class: Porphyrin-containing compound metabolism. Proteins placed by automatic annotation (unreviewed entries).

Sub-pathway: 5-aminolevulinate from glycine
Step 1 of 1: 5-aminolevulinate synthase (EC 2.3.1.37). Genes: 6039684 (B0WKL5)
  succinyl-CoA + glycine + H(+) = 5-aminolevulinate + CO2 + CoA [RHEA:12921]

Sub-pathway: coproporphyrinogen-III from 5-aminolevulinate
Step 1 of 4: porphobilinogen synthase (EC 4.2.1.24). Genes: 6037435 (B0WF62)
  2 5-aminolevulinate = porphobilinogen + 2 H2O + H(+) [RHEA:24064]
Step 3 of 4: uroporphyrinogen-III synthase (EC 4.2.1.75). Genes: CPIJ002599 (A0A1S4J890)
  hydroxymethylbilane = uroporphyrinogen III + H2O [RHEA:18965]
Step 4 of 4: uroporphyrinogen decarboxylase (EC 4.1.1.37). Genes: 6043124 (B0WTV7)
  uroporphyrinogen III + 4 H(+) = coproporphyrinogen III + 4 CO2 [RHEA:19865]

Sub-pathway: protoporphyrin-IX from protoporphyrinogen-IX
Step 1 of 1: protoporphyrinogen oxidase (EC 1.3.3.4). Genes: 6037326 (B0WEW7)
  protoporphyrinogen IX + 3 O2 = protoporphyrin IX + 3 H2O2 [RHEA:25576]

Not placed at a step:
Other members. Genes: 6037766 (B0WG12)
